Pathway: Viral life cycle - HIV-1 - Naumovozyma dairenensis
KEGG pathway ndi03250
Organism: Naumovozyma dairenensis (Eukaryotes > Fungi > Ascomycetes > Saccharomycetes)
Derived from the reference map by orthology, which does not show that the pathway is active here.
Class: Genetic Information Processing > Information processing in viruses

Interactions and regulation (reference wiring, genes placed by orthology)
* NDAI0F01130 binds NDAI0G04160.
* NDAI0D02670 binds NDAI0C03160/NDAI0D02420.

Genes
* NDAI0C02890 (NDAI_0C02890): hypothetical protein [K09578; EC 5.2.1.8]
* NDAI0K01920 (NDAI_0K01920): hypothetical protein [K11648]
* NDAI0C01200 (NDAI_0C01200): hypothetical protein [K15436]
* NDAI0D04630 (NDAI_0D04630): hypothetical protein [K06062; EC 2.3.1.48]
* NDAI0D04210 (NDAI_0D04210): hypothetical protein [K15171]
* NDAI0C01010 (NDAI_0C01010): hypothetical protein [K15172]
* NDAI0H01640 (NDAI_0H01640): hypothetical protein [K15172]
* NDAI0C03160 (NDAI_0C03160): hypothetical protein [K14290]
* NDAI0D02420 (NDAI_0D02420): hypothetical protein [K14290]
* NDAI0D02670 (NDAI_0D02670): hypothetical protein [K07936]
* NDAI0F01130 (NDAI_0F01130): hypothetical protein [K12182]
* NDAI0G04160 (NDAI_0G04160): hypothetical protein [K12183]
* NDAI0K02200 (NDAI_0K02200): hypothetical protein [K12195]
* NDAI0E01930 (NDAI_0E01930): hypothetical protein [K12194]
* NDAI0E00890 (NDAI_0E00890): hypothetical protein [K12200]
* NDAI0J00290 (NDAI_0J00290): hypothetical protein [K12196]
